epoxysqualene biosynthesis

Organism: Oryza meridionalis
Source: OmeridionalisCyc enzyme list, placed on PMN pathways by enzyme name (computationally predicted pathway/genome database)

Identifier: PWY-5670
Pathway class: Fatty Acid and Lipid Biosynthesis; Triterpenoid Biosynthesis
Part of: plant sterol biosynthesis II; phytosterol biosynthesis (plants)
Linked pathways: (2E,6E)-farnesyl diphosphate -> trans, trans-farnesyl diphosphate biosynthesis
Evidence in the reference record: computational

Summary (from the reference record of this pathway):
squalene is a naturally occurring polyprenyl compound primarily known for its key role as an intermediate in sterol biosynthesis. The name originates from the scientific name for the shark (Squalus spp.), since shark liver oil is considered the richest source of squalene. However, squalene is abundant in many plant oils, including olive oil, palm oil, wheat-germ oil, amaranth oil, and rice bran oil. Squalene is structurally similar to β-carotene, and is produced in two steps from two molecules of (2E,6E)-farnesyl diphosphate which are joined and reduced by the enzyme squalene synthase. After its biosynthesis, squalene can be transported to other areas of the body for incorporation into tissues (in humans, about 60 percent of dietary squalene is absorbed and transported in serum to be distributed ubiquitously in different tissues, with the greatest concentration in the skin [PMID 9988781]) or it can be further metabolized by the enzyme squalene monooxygenase, generating (3S)-2,3-epoxy-2,3-dihydrosqualene. The fate of (3S)-2,3-epoxy-2,3-dihydrosqualene is different in different organisms. In animals and fungi it is substrate for lanosterol synthase, an enzyme that generates lanosterol, a main gateway for the synthesis of all other sterols in these organisms, including cholesterol (see cholesterol biosynthesis I). In plants (3S)-2,3-epoxy-2,3-dihydrosqualene is processed by cycloartenol synthase, which generates cycloartenol. This compound is then converted to many different sterol compounds (see phytosterol biosynthesis (plants)). Sterol biosynthesis by prokaryotic organisms is very rare. However, steroid precursors including lanosterol and cycloartenol were isolated from several prokaryotes, including Stigmatella aurantiaca [PMID 12519197], Nannocystis exedens, Gemmata obscuriglobus [PMID 14660793] and Methylosphaera hansonii [PMID 10802170]. In addtions, genes encoding the enzymes sqalene epoxidase and lanosterol synthase have been cloned from Methylococcus capsulatus [PMID 17928701].

Steps:
1. 2 (2E,6E)-farnesyl diphosphate + NAD(P)H + H+ <=> squalene + 2 diphosphate + NAD(P)+ (EC 2.5.1.21; RXN-13162)
   enzyme: squalene synthase, encoded by OMERI07G05230, OMERI03G35160
2. squalene + dioxygen + a reduced [NADPH-hemoprotein reductase] => (3S)-2,3-epoxy-2,3-dihydrosqualene + H2O + an oxidized [NADPH-hemoprotein reductase] (EC 1.14.14.17; SQUALENE-MONOOXYGENASE-RXN)
   enzyme: squalene,NADPH:oxygen oxidoreductase (2,3-epoxidizing), encoded by OMERI03G08800

Genes (3): OMERI07G05230, OMERI03G35160, OMERI03G08800
